Organism: Qipengyuania vulgaris. Proteins placed by automatic annotation (unreviewed entries).

Sub-pathway: (S)-tetrahydrodipicolinate from L-aspartate
Step 1 of 4: aspartate kinase (EC 2.7.2.4). Genes: GRI69_11020 (A0A844XU84)
  L-aspartate + ATP = 4-phospho-L-aspartate + ADP [RHEA:23776]
Step 2 of 4: aspartate-semialdehyde dehydrogenase (EC 1.2.1.11). Genes: asd (GRI69_00455, A0A844XMT5)
  L-aspartate 4-semialdehyde + phosphate + NADP(+) = 4-phospho-L-aspartate + NADPH + H(+) [RHEA:24284]
Step 3 of 4: 4-hydroxy-tetrahydrodipicolinate synthase (EC 4.3.3.7). Genes: dapA (GRI69_08730, A0A844XRW0)
  L-aspartate 4-semialdehyde + pyruvate = (2S,4S)-4-hydroxy-2,3,4,5-tetrahydrodipicolinate + H2O + H(+) [RHEA:34171]
Step 4 of 4: 4-hydroxy-tetrahydrodipicolinate reductase (EC 1.17.1.8). Genes: dapB (GRI69_10720, A0A844XUS9)
  (S)-2,3,4,5-tetrahydrodipicolinate + NADP(+) + H2O = (2S,4S)-4-hydroxy-2,3,4,5-tetrahydrodipicolinate + NADPH + H(+) [RHEA:35331]
  (S)-2,3,4,5-tetrahydrodipicolinate + NAD(+) + H2O = (2S,4S)-4-hydroxy-2,3,4,5-tetrahydrodipicolinate + NADH + H(+) [RHEA:35323]

Sub-pathway: LL-2,6-diaminopimelate from (S)-tetrahydrodipicolinate (succinylase route)
Step 1 of 3: 2,3,4,5-tetrahydropyridine-2,6-dicarboxylate N-succinyltransferase (EC 2.3.1.117). Genes: dapD (GRI69_13885, A0A844XTC4)
  (S)-2,3,4,5-tetrahydrodipicolinate + succinyl-CoA + H2O = (S)-2-succinylamino-6-oxoheptanedioate + CoA [RHEA:17325]
Step 3 of 3: succinyl-diaminopimelate desuccinylase (EC 3.5.1.18). Genes: dapE (GRI69_10740, A0A844XUT4)
  N-succinyl-(2S,6S)-2,6-diaminopimelate + H2O = (2S,6S)-2,6-diaminopimelate + succinate [RHEA:22608]

Sub-pathway: DL-2,6-diaminopimelate from LL-2,6-diaminopimelate
Step 1 of 1: diaminopimelate epimerase (EC 5.1.1.7). Genes: dapF (GRI69_04840, A0A844XPP4)
  (2S,6S)-2,6-diaminopimelate = meso-2,6-diaminopimelate [RHEA:15393]

Sub-pathway: L-lysine from DL-2,6-diaminopimelate
Step 1 of 1: diaminopimelate decarboxylase (EC 4.1.1.20). Genes: lysA (GRI69_06250, A0A844XS61)
  meso-2,6-diaminopimelate + H(+) = L-lysine + CO2 [RHEA:15101]

Pathway: L-lysine biosynthesis via DAP pathway (amino-acid biosynthesis) in Qipengyuania vulgaris.
